# Microbacterium maritypicum DND4

Carbohydrate-active enzymes of this genome, by CAZy family (locus or protein name [GenBank protein]).
Taxonomy ID: 33918
Lineage: cellular organisms; Bacteria; Bacillati; Actinomycetota; Actinomycetes; Micrococcales; Microbacteriaceae; Microbacterium
Glycoside Hydrolases (GH) in 43 proteins; GlycosylTransferases (GT) in 33 proteins; Carbohydrate Esterases (CE) in 1 proteins; Carbohydrate-Binding Modules (CBM) in 9 proteins

GH1 (3): NMQ05_12680 [UTT51936.1]; NMQ05_07805 [UTT54470.1]; NMQ05_01900 [UTT53359.1]
GH3 (5): NMQ05_02975 [UTT53558.1]; NMQ05_01810 [UTT53341.1]; NMQ05_03900 [UTT53732.1]; NMQ05_02400 [UTT53453.1]; NMQ05_07755 [UTT54460.1]
GH5 (1): NMQ05_16765 [UTT52712.1]
GH13 (3): NMQ05_17385 [UTT52831.1]; NMQ05_01855 [UTT53350.1]; NMQ05_09530 [UTT51337.1]
GH15 (1): NMQ05_00770 [UTT53140.1]
GH18 (1): NMQ05_16775 [UTT52714.1]
GH20 (3): NMQ05_05575 [UTT54050.1]; NMQ05_05620 [UTT54059.1]; NMQ05_16745 [UTT52708.1]
GH29 (2): NMQ05_10075 [UTT51443.1]; NMQ05_10110 [UTT51450.1]
GH30+CBM13+GH43 (1): NMQ05_17050 [UTT52767.1]
GH32 (1): NMQ05_01260 [UTT53233.1]
GH33+CBM5+CBM5 (1): NMQ05_17640 [UTT52879.1]
GH35 (2): NMQ05_12445 [UTT51891.1]; NMQ05_02070 [UTT53391.1]
GH36 (1): NMQ05_17315 [UTT52818.1]
GH38 (1): NMQ05_16740 [UTT52707.1]
GH42 (2): NMQ05_17335 [UTT52822.1]; NMQ05_01395 [UTT53260.1]
GH63 (1): NMQ05_01370 [UTT53255.1]
GH65 (1): NMQ05_13985 [UTT52178.1]
GH114 (1): NMQ05_15345 (fragment) [UTT52439.1]
GH123 (1): NMQ05_00555 [UTT53098.1]
GH171 (1): NMQ05_16995 [UTT52756.1]
GH176 (1): NMQ05_01140 [UTT53209.1]
GH184 (1): NMQ05_14005 [UTT52182.1]
GHnc (1): NMQ05_09570 [UTT51345.1]
GT1 (1): NMQ05_04990 [UTT53942.1]
GT2 (12): NMQ05_11460 [UTT51710.1]; NMQ05_02695 [UTT53510.1]; NMQ05_15440 [UTT52457.1]; NMQ05_11430 [UTT51704.1]; NMQ05_11455 [UTT51709.1]; NMQ05_01185 [UTT53218.1]; NMQ05_05275 [UTT53994.1]; NMQ05_11930 [UTT51797.1]; NMQ05_14920 [UTT52354.1]; NMQ05_02680 [UTT53507.1]; NMQ05_11400 [UTT51698.1]; NMQ05_11560 [UTT54799.1]
GT2+GT94 (1): NMQ05_02690 [UTT53509.1]
GT4 (10): NMQ05_11440 [UTT51706.1]; NMQ05_02685 [UTT53508.1]; NMQ05_16695 [UTT52698.1]; NMQ05_05360 [UTT54008.1]; NMQ05_10375 [UTT51500.1]; NMQ05_08175 (GlgA) [UTT54542.1]; NMQ05_16690 [UTT52697.1]; NMQ05_11435 [UTT51705.1]; NMQ05_02740 [UTT53519.1]; NMQ05_02745 [UTT53520.1]
GT20 (1): NMQ05_10140 [UTT51456.1]
GT28 (1): NMQ05_07175 [UTT54351.1]
GT39 (1): NMQ05_12715 [UTT51943.1]
GT51 (1): NMQ05_13910 [UTT52165.1]
GT119 (2): NMQ05_07170 (FtsW) [UTT54350.1]; NMQ05_00155 [UTT53023.1]
GTnc (2): NMQ05_11375 [UTT51694.1]; NMQ05_11515 [UTT51721.1]
CE9 (1): NMQ05_05615 (NagA) [UTT54058.1]
CBM32+CBM32+GH20 (1): NMQ05_00550 [UTT53097.1]
CBM32+GH101+CBM32 (1): NMQ05_02075 [UTT53392.1]
CBM48+GH13 (2): NMQ05_09525 (GlgX) [UTT51336.1]; NMQ05_09535 (GlgB) [UTT51338.1]
CBM50 (1): NMQ05_06550 [UTT54237.1]
CBM50+CBM50+CBM50+GH184 (1): NMQ05_07115 [UTT54340.1]
CBM67+GH78 (1): NMQ05_02980 [UTT53559.1]